MapMan bin: RNA processing > RNA 3'-end processing > mRNA polyadenylation > Cleavage and Polyadenylation Specificity Factor (CPSF) complex
Species: Zoysia japonica ssp. nagirizaki
Database: MapMan bin assignment (PLAZA 5.0)
Identifier: 16.3.1.2
Parent bin: RNA processing > RNA 3'-end processing > mRNA polyadenylation
Child terms with annotated genes: RNA processing > RNA 3'-end processing > mRNA polyadenylation > Cleavage and Polyadenylation Specificity Factor (CPSF) complex > phosphatase component Ssu72 (2); RNA processing > RNA 3'-end processing > mRNA polyadenylation > Cleavage and Polyadenylation Specificity Factor (CPSF) complex > component CPSF100/Ydh1 (1); RNA processing > RNA 3'-end processing > mRNA polyadenylation > Cleavage and Polyadenylation Specificity Factor (CPSF) complex > nuclease component CPSF73-I (2); RNA processing > RNA 3'-end processing > mRNA polyadenylation > Cleavage and Polyadenylation Specificity Factor (CPSF) complex > component CPSF30/Yth1 (1); RNA processing > RNA 3'-end processing > mRNA polyadenylation > Cleavage and Polyadenylation Specificity Factor (CPSF) complex > component Symplekin/Pta1 (1)

RNA processing > RNA 3'-end processing > mRNA polyadenylation > Cleavage and Polyadenylation Specificity Factor (CPSF) complex > phosphatase component Ssu72 (2):
- Zjn_sc00097.1.g01060.1.sm.mkhc
- Zjn_sc00031.1.g01920.1.sm.mk

RNA processing > RNA 3'-end processing > mRNA polyadenylation > Cleavage and Polyadenylation Specificity Factor (CPSF) complex > component CPSF100/Ydh1 (1):
Zjn_sc00041.1.g00980.1.am.mkhc

RNA processing > RNA 3'-end processing > mRNA polyadenylation > Cleavage and Polyadenylation Specificity Factor (CPSF) complex > nuclease component CPSF73-I (2):
Zjn_sc00013.1.g10310.1.am.mkhc Zjn_sc00014.1.g10220.1.am.mkhc

RNA processing > RNA 3'-end processing > mRNA polyadenylation > Cleavage and Polyadenylation Specificity Factor (CPSF) complex > component CPSF30/Yth1 (1):
- Zjn_sc00008.1.g02540.1.am.mkhc

RNA processing > RNA 3'-end processing > mRNA polyadenylation > Cleavage and Polyadenylation Specificity Factor (CPSF) complex > component Symplekin/Pta1 (1):
- Zjn_sc00029.1.g03120.1.am.mkhc
